Organism: Tetradesmus obliquus. Proteins placed by automatic annotation (unreviewed entries).

Sub-pathway: prephenate from chorismate
Step 1 of 1: chorismate mutase (EC 5.4.99.5). Genes: BQ4739_LOCUS17799 (A0A383WL22)
  chorismate = prephenate [RHEA:13897]

Pathway: prephenate biosynthesis (metabolic intermediate biosynthesis) in Tetradesmus obliquus.
